Galactose metabolism - Glutamicibacter nicotianae
KEGG pathway gnc00052
Organism: Glutamicibacter nicotianae (Prokaryotes > Bacteria > Actinomycetota > Glutamicibacter)
Genes are placed on KEGG's reference pathway by orthology. The organism may not use every step.
Class: Metabolism > Carbohydrate metabolism

Galactose degradation, Leloir pathway, galactose => alpha-D-glucose-1P (module M00632, complete in this genome):
Step 1: D-Galactose <=> alpha-D-Galactose (R10619, EC 5.1.3.3). Catalysed by aldose 1-epimerase: QQS42_16975.
Step 2: alpha-D-Galactose => alpha-D-Galactose 1-phosphate. ATP + alpha-D-Galactose <=> ADP + alpha-D-Galactose 1-phosphate (R01092, EC 2.7.1.6). Catalysed by galactokinase: galK (QQS42_16965).
Step 3: alpha-D-Galactose 1-phosphate + UDP-glucose <=> UDP-alpha-D-galactose + D-Glucose 1-phosphate. UDP-glucose + alpha-D-Galactose 1-phosphate <=> D-Glucose 1-phosphate + UDP-alpha-D-galactose (R00955, EC 2.7.7.12). Catalysed by UDPglucose--hexose-1-phosphate uridylyltransferase: galT (QQS42_16970).
Step 4: UDP-alpha-D-galactose <=> UDP-glucose. UDP-glucose <=> UDP-alpha-D-galactose (R00291, EC 5.1.3.2). Catalysed by UDP-glucose 4-epimerase: galE (QQS42_07260), galE (QQS42_16960).

Further reactions:
  D-Tagatose 6-phosphate <=> D-Tagatose 1,6-bisphosphate. D-Tagatose 6-phosphate + ATP <=> D-Tagatose 1,6-bisphosphate + ADP (R03236, EC 2.7.1.11). Catalysed by ATP-dependent phosphofructokinase / diphosphate-dependent phosphofructokinase: QQS42_11965.
  D-Tagatose 1,6-bisphosphate <=> Glycerone phosphate + D-Glyceraldehyde 3-phosphate (R01069, EC 4.1.2.40). Catalysed by tagatose 1,6-diphosphate aldolase GatY/KbaY: QQS42_16045.
  Sucrose => D-Glucose + D-Fructose. Sucrose + H2O <=> D-Fructose + D-Glucose (R00801, EC 3.2.1.20). Catalysed by alpha-glucosidase: QQS42_06565.
  D-Glucose 1-phosphate <=> UDP-glucose. UTP + D-Glucose 1-phosphate <=> Diphosphate + UDP-glucose (R00289, EC 2.7.7.9). Catalysed by UTP--glucose-1-phosphate uridylyltransferase: galU (QQS42_07380).
  D-Glucose 1-phosphate <=> alpha-D-Glucose 6-phosphate (R00959, EC 5.4.2.2). Catalysed by phosphoglucomutase: pgm (QQS42_00280).

Modules complete in this genome:
  Galactose degradation, Leloir pathway, galactose => alpha-D-glucose-1P (M00632)
  UDP-Gal biosynthesis, Gal => UDP-Gal (M00554)
